A KEGG organism pathway
Organism: Phocaeicola coprophilus (Prokaryotes > Bacteria > Bacteroidota > Phocaeicola)
The steps and any description are KEGG's general ones. This genome's genes are matched to them by orthology.

Reaction sequence 1:
1) L-Serine <=> O-Acetyl-L-serine. L-Serine + Acetyl-CoA <=> O-Acetyl-L-serine + CoA (R00586, EC 2.3.1.30). Catalysed by serine O-acetyltransferase: I6J50_15035.
2) O-Acetyl-L-serine + Hydrogen sulfide => L-Cysteine. O-Acetyl-L-serine + Hydrogen sulfide <=> L-Cysteine + Acetate (R00897, EC 2.5.1.47). Catalysed by cysteine synthase: cysK (I6J50_11665).

Reaction sequence 2 (genes listed for only part of it):
1) L-Aspartate => 4-Phospho-L-aspartate. ATP + L-Aspartate <=> ADP + 4-Phospho-L-aspartate (R00480, EC 2.7.2.4). Catalysed by aspartate kinase: I6J50_03570; bifunctional aspartokinase / homoserine dehydrogenase 1: thrA (I6J50_12265).
2) 4-Phospho-L-aspartate => L-Aspartate 4-semialdehyde. L-Aspartate 4-semialdehyde + Orthophosphate + NADP+ <=> 4-Phospho-L-aspartate + NADPH + H+ (R02291, EC 1.2.1.11). Catalysed by aspartate-semialdehyde dehydrogenase: I6J50_00265.
3) L-Aspartate 4-semialdehyde <=> L-Homoserine. L-Homoserine + NAD+ <=> L-Aspartate 4-semialdehyde + NADH + H+ (R01773, EC 1.1.1.3). Catalysed by bifunctional aspartokinase / homoserine dehydrogenase 1: thrA. Alternatively: L-Homoserine + NADP+ <=> L-Aspartate 4-semialdehyde + NADPH + H+ (R01775, EC 1.1.1.3). Catalysed by bifunctional aspartokinase / homoserine dehydrogenase 1: thrA.
4) L-Homoserine <=> O-Succinyl-L-homoserine. Succinyl-CoA + L-Homoserine <=> CoA + O-Succinyl-L-homoserine (R01777, EC 2.3.1.46). Catalysed by homoserine O-succinyltransferase/O-acetyltransferase: metA (I6J50_12430).
5) O-Succinyl-L-homoserine => L-Cystathionine. Reaction R03260. No gene is listed for this step.
6) From the product of step 3: L-Homoserine => O-Phospho-L-homoserine. Reaction R01771. No gene is listed for this step.
7) O-Phospho-L-homoserine => L-Cystathionine. Reaction R13363. No gene is listed for this step.
8) L-Cystathionine => L-Homocysteine. L-Cystathionine + H2O <=> L-Homocysteine + Ammonia + Pyruvate (R01286, EC 4.4.1.13). Catalysed by cysteine-S-conjugate beta-lyase: I6J50_02650.
9) L-Homocysteine => L-Methionine. 5-Methyltetrahydrofolate + L-Homocysteine <=> Tetrahydrofolate + L-Methionine (R00946, EC 2.1.1.13). Catalysed by 5-methyltetrahydrofolate--homocysteine methyltransferase: metH (I6J50_02785).

Reaction sequence 3 (genes listed for only part of it):
1) L-Methionine => S-Adenosyl-L-methionine. Orthophosphate + Diphosphate + S-Adenosyl-L-methionine <=> ATP + L-Methionine + H2O (R00177, EC 2.5.1.6). Catalysed by S-adenosylmethionine synthetase: I6J50_14660.
2) S-Adenosyl-L-methionine => S-Adenosyl-L-homocysteine. Reaction R10404. No gene is listed for this step.
3) S-Adenosyl-L-homocysteine => S-Ribosyl-L-homocysteine. S-Adenosyl-L-homocysteine + H2O <=> S-Ribosyl-L-homocysteine + Adenine (R00194, EC 3.2.2.9). Catalysed by adenosylhomocysteine nucleosidase: I6J50_15465.
4) S-Ribosyl-L-homocysteine => L-Homocysteine. S-Ribosyl-L-homocysteine <=> (S)-4,5-Dihydroxypentane-2,3-dione + L-Homocysteine (R01291, EC 4.4.1.21). Catalysed by S-ribosylhomocysteine lyase: I6J50_15460.
5) L-Homocysteine => L-Cystathionine. Reaction R10305. No gene is listed for this step.
6) L-Cystathionine <=> L-Cysteine. Reaction R01001. No gene is listed for this step.

Further reactions:
  5'-Methylthioadenosine => 5-Methylthio-D-ribose. 5'-Methylthioadenosine + H2O <=> Adenine + 5-Methylthio-D-ribose (R01401, EC 3.2.2.9). Catalysed by adenosylhomocysteine nucleosidase: I6J50_15465.
  5'-Methylthioadenosine => S-Methyl-5-thio-D-ribose 1-phosphate. 5'-Methylthioadenosine + Orthophosphate <=> Adenine + S-Methyl-5-thio-D-ribose 1-phosphate (R01402, EC 2.4.2.28). Catalysed by purine-nucleoside/S-methyl-5'-thioadenosine phosphorylase / adenosine deaminase: pgeF (I6J50_00545).
  Methanethiol => L-Methionine. O-Acetyl-L-homoserine + Methanethiol <=> L-Methionine + Acetate (R00651, EC 2.5.1.49). Catalysed by O-acetylhomoserine (thiol)-lyase: I6J50_02615, I6J50_16485.
  L-Homoserine => O-Acetyl-L-homoserine. Acetyl-CoA + L-Homoserine <=> CoA + O-Acetyl-L-homoserine (R01776, EC 2.3.1.31). Catalysed by homoserine O-succinyltransferase/O-acetyltransferase: metA.
  O-Acetyl-L-homoserine => L-Homocysteine. O-Acetyl-L-homoserine + Hydrogen sulfide <=> L-Homocysteine + Acetate (R01287, EC 2.5.1.49). Catalysed by O-acetylhomoserine (thiol)-lyase: I6J50_02615, I6J50_16485.
  O-Acetyl-L-homoserine => L-Homocysteine. O-Acetyl-L-homoserine + Thiosulfate + Thioredoxin + H+ <=> L-Homocysteine + Sulfite + Thioredoxin disulfide + Acetate (R02026). Catalysed by O-acetylhomoserine (thiol)-lyase: I6J50_02615, I6J50_16485.
  2-Oxobutanoate <=> (S)-2-Aminobutanoate. (S)-2-Aminobutanoate + 2-Oxoglutarate <=> 2-Oxobutanoate + L-Glutamate (R10991, EC 2.6.1.42). Catalysed by branched-chain amino acid aminotransferase: I6J50_00380.
  L-Cysteine <=> Pyruvate. L-Cysteine + H2O <=> Hydrogen sulfide + Pyruvate + Ammonia (R00782, EC 4.4.1.13). Catalysed by cysteine-S-conjugate beta-lyase: I6J50_02650.
  3-Sulfino-L-alanine => 3-Sulfinylpyruvate. 3-Sulfino-L-alanine + 2-Oxoglutarate <=> 3-Sulfinylpyruvate + L-Glutamate (R02619, EC 2.6.1.1). Catalysed by aspartate aminotransferase: I6J50_03540, I6J50_11655.
  L-Cysteine <=> Mercaptopyruvate. L-Cysteine + 2-Oxoglutarate <=> Mercaptopyruvate + Glutamate (R00896, EC 2.6.1.1). Catalysed by aspartate aminotransferase: I6J50_03540, I6J50_11655.
  L-Cysteate <=> 3-Sulfopyruvate. L-Cysteate + 2-Oxoglutarate <=> 3-Sulfopyruvate + L-Glutamate (R02433, EC 2.6.1.1). Catalysed by aspartate aminotransferase: I6J50_03540, I6J50_11655.
  L-Cystine => Thiocysteine. L-Cystine + H2O <=> Pyruvate + Ammonia + Thiocysteine (R02408, EC 4.4.1.13). Catalysed by cysteine-S-conjugate beta-lyase: I6J50_02650.
  L-Serine => Dehydroalanine. L-Serine <=> Dehydroalanine + H2O (R00590, EC 4.3.1.17). Catalysed by L-serine dehydratase: I6J50_02950.
  O-Phospho-L-serine <=> 3-Phosphonooxypyruvate. O-Phospho-L-serine + 2-Oxoglutarate <=> 3-Phosphonooxypyruvate + L-Glutamate (R04173, EC 2.6.1.52). Catalysed by phosphoserine aminotransferase: serC (I6J50_04925).
  3-Phosphonooxypyruvate <=> 3-Phospho-D-glycerate. 3-Phospho-D-glycerate + NAD+ <=> 3-Phosphonooxypyruvate + NADH + H+ (R01513, EC 1.1.1.95). Catalysed by D-3-phosphoglycerate dehydrogenase / 2-oxoglutarate reductase: I6J50_04930.
  O-Phospho-L-serine => L-Cysteine. O-Phospho-L-serine + Hydrogen sulfide <=> L-Cysteine + Orthophosphate (R07274, EC 2.5.1.47). Catalysed by cysteine synthase: cysK.
  L-Methionine S-oxide => L-Methionine. L-Methionine + Thioredoxin disulfide + H2O <=> L-Methionine S-oxide + Thioredoxin (R02025, EC 1.8.4.14). Catalysed by L-methionine (R)-S-oxide reductase: I6J50_07740, I6J50_15960.
  (2R)-3-Sulfolactate <=> 3-Sulfopyruvate. (2R)-3-Sulfolactate + NAD+ <=> 3-Sulfopyruvate + NADH + H+ (R07136, EC 1.1.1.37). Catalysed by malate dehydrogenase: I6J50_17205.

Compounds on the reference map, across all species:
S-Adenosyl-L-methionine; S-Adenosyl-L-homocysteine; Pyruvate; L-Alanine; L-Aspartate; Glutathione; Sulfate; L-Serine; L-Methionine; Sulfite; L-Cysteine; 2-Oxobutanoate; L-Homocysteine; 5'-Methylthioadenosine; 3-Phospho-D-glycerate; L-Homoserine; Hydrogen sulfide; Methanethiol; L-Aspartate 4-semialdehyde; L-Cystine; L-Cysteate; 3-Sulfino-L-alanine; D-Cysteine; Mercaptopyruvate; O-Acetyl-L-serine; O-Phospho-L-serine; O-Acetyl-L-homoserine; O-Succinyl-L-homoserine; S-Adenosylmethioninamine; 4-Methylthio-2-oxobutanoic acid; 1-Aminocyclopropane-1-carboxylate; L-Homocystine; Thiocysteine; Dehydroalanine; L-Cystathionine; (S)-2-Aminobutanoate; L-Methionine S-oxide; 4-Phospho-L-aspartate; 5-Methylthio-D-ribose; N-Formylmethionine; 3-Phosphonooxypyruvate; S-Inosyl-L-homocysteine; S-Ribosyl-L-homocysteine; S-Methyl-5-thio-D-ribose 1-phosphate; S-Methyl-5-thio-D-ribulose 1-phosphate; Nicotianamine; Aminoacyl-L-methionine; S-Glutathionyl-L-cysteine; 3-Sulfinylpyruvate; 3-Sulfopyruvate; 3-Mercaptolactate; S-Sulfo-L-cysteine; Ethylene; 3-(Methylthio)propanoate; Sulfur dioxide; 1-Deoxy-D-xylulose 5-phosphate; HSO3-; (S)-3-Sulfolactate; (2R)-3-Sulfolactate; 1,2-Dihydroxy-5-(methylthio)pent-1-en-3-one; 2,3-Diketo-5-methylthiopentyl-1-phosphate; 2-Hydroxy-3-keto-5-methylthiopentenyl-1-phosphate; N-Acyl-L-homoserine lactone; 5'-S-Methyl-5'-thioinosine; gamma-L-Glutamyl-L-2-aminobutyrate; Ophthalmate; S-Methyl-1-thio-D-xylulose 5-phosphate

This pathway is Cysteine and methionine metabolism - Phocaeicola coprophilus.
KEGG pathway pcop00270
Class: Metabolism > Amino acid metabolism

Cysteine and methionine are sulfur-containing amino acids. Cysteine is synthesized from serine through different pathways in different organism groups. In bacteria and plants, cysteine is converted from serine (via acetylserine) by transfer of hydrogen sulfide. In animals, methionine-derived homocysteine is used as sulfur source and its condensation product with serine (cystathionine) is converted to cysteine. Cysteine is metabolized to pyruvate in multiple routes. Methionine is an essential amino acid, which animals cannot synthesize. In bacteria and plants, methionine is synthesized from aspartate. S-Adenosylmethionine (SAM), synthesized from methionine and ATP, is a methyl group donor in many important transfer reactions including DNA methylation for regulation of gene expression. SAM may also be used to regenerate methionine in the methionine salvage pathway.

Modules complete in this genome:
  Cysteine biosynthesis, serine => cysteine (M00021)

Related pathways:
  Glycolysis / Gluconeogenesis; Alanine, aspartate and glutamate metabolism; Glycine, serine and threonine metabolism; Valine, leucine and isoleucine biosynthesis; Taurine and hypotaurine metabolism; Glutathione metabolism; Pyruvate metabolism; Propanoate metabolism; Pantothenate and CoA biosynthesis; Terpenoid backbone biosynthesis; Sulfur metabolism
